AGORA2 Lactobacillus salivarius HO66 ATCC 11741: Vitamin B6 metabolism
Organism: Lactobacillus salivarius HO66 ATCC 11741
5 reactions and 4 genes.
Reactions are grouped by the subsystem they have in other AGORA2 strains.

- L-glutamate + 2-Oxo-3-hydroxy-4-phosphobutanoate <=> 2-Oxoglutarate + O-Phospho-4-hydroxy-L-threonine in the cytoplasm. O-Phospho-4-hydroxy-L-threonine:2-oxoglutarate aminotransferase (EC 2.6.1.52), encoded by 525364.3.1235.peg.
- H2O + O-Phospho-4-hydroxy-L-threonine => 4-Hydroxy-L-threonine + phosphate in the cytoplasm. 4-Hydroxy-L-threonine synthase (EC 4.2.3.1), encoded by 525364.3.peg.1526.
- ATP + Pyridoxamine => ADP + H+ + Pyridoxamine 5-phosphate in the cytoplasm. Pyridoxamine Kinase (EC 2.7.1.35), encoded by 525364.3.peg.1386.
- ATP + Pyridoxal => ADP + H+ + Pyridoxal 5-phosphate in the cytoplasm. Pyridoxal Kinase (EC 2.7.1.35), encoded by 525364.3.1386_11.peg.
- ATP + Pyridoxine => ADP + H+ + Pyridoxine 5-phosphate in the cytoplasm. Pyridoxine Kinase (EC 2.7.1.35), encoded by 525364.3.peg.1386.